# Pentose phosphate pathway - Acanthisitta chloris (rifleman)
KEGG pathway achl00030
Organism: Acanthisitta chloris (rifleman) (Eukaryotes > Animals > Birds > Passeriformes)
Genes are placed on KEGG's reference pathway by orthology. The organism may not use every step.
Class: Metabolism > Carbohydrate metabolism

[Pentose phosphate pathway (Pentose phosphate cycle) (module M00004, complete in this genome)]
1. beta-D-Glucose 6-phosphate => D-Glucono-1,5-lactone 6-phosphate. beta-D-Glucose 6-phosphate + NADP+ <=> D-Glucono-1,5-lactone 6-phosphate + NADPH + H+ (R02736, EC 1.1.1.363, 1.1.1.49). Catalysed by hexose-6-phosphate dehydrogenase: 103808221.
2. D-Glucono-1,5-lactone 6-phosphate => 6-Phospho-D-gluconate. D-Glucono-1,5-lactone 6-phosphate + H2O <=> 6-Phospho-D-gluconate (R02035, EC 3.1.1.31). Catalysed by hexose-6-phosphate dehydrogenase: 103808221.
3. 6-Phospho-D-gluconate => D-Ribulose 5-phosphate. 6-Phospho-D-gluconate + NADP+ <=> D-Ribulose 5-phosphate + CO2 + NADPH + H+ (R01528, EC 1.1.1.44). Catalysed by 6-phosphogluconate dehydrogenase: PGD (103808104). Alternatively: 6-Phospho-D-gluconate + NAD+ <=> D-Ribulose 5-phosphate + CO2 + NADH + H+ (R10221, EC 1.1.1.343). Catalysed by 6-phosphogluconate dehydrogenase: PGD.
4. D-Ribulose 5-phosphate <=> D-Xylulose 5-phosphate (R01529, EC 5.1.3.1). Catalysed by ribulose-phosphate 3-epimerase: 103802521.
5. From the product of step 3: D-Ribulose 5-phosphate <=> D-Ribose 5-phosphate. D-Ribose 5-phosphate <=> D-Ribulose 5-phosphate (R01056, EC 5.3.1.6). Catalysed by ribose 5-phosphate isomerase A: RPIA (103809240).
6. D-Ribose 5-phosphate + D-Xylulose 5-phosphate <=> Sedoheptulose 7-phosphate + D-Glyceraldehyde 3-phosphate. Sedoheptulose 7-phosphate + D-Glyceraldehyde 3-phosphate <=> D-Ribose 5-phosphate + D-Xylulose 5-phosphate (R01641, EC 2.2.1.1). Catalysed by transketolase: 103808453.
7. Sedoheptulose 7-phosphate + D-Glyceraldehyde 3-phosphate <=> D-Erythrose 4-phosphate + D-Fructose 6-phosphate (R08575, EC 2.2.1.2). Catalysed by transaldolase: TALDO1 (103797194).
8. D-Erythrose 4-phosphate + D-Xylulose 5-phosphate <=> D-Fructose 6-phosphate + D-Glyceraldehyde 3-phosphate. D-Fructose 6-phosphate + D-Glyceraldehyde 3-phosphate <=> D-Erythrose 4-phosphate + D-Xylulose 5-phosphate (R01067, EC 2.2.1.1). Catalysed by transketolase: 103808453.
9. D-Fructose 6-phosphate <=> alpha-D-Glucose 6-phosphate. alpha-D-Glucose 6-phosphate <=> D-Fructose 6-phosphate (R13199, EC 5.3.1.9). Catalysed by glucose-6-phosphate isomerase: GPI (103806290).
10. alpha-D-Glucose 6-phosphate <=> beta-D-Glucose 6-phosphate (R02739, EC 5.3.1.9). Catalysed by glucose-6-phosphate isomerase: GPI.

[Further reactions]
D-Fructose 1,6-bisphosphate <=> D-Glyceraldehyde 3-phosphate. D-Fructose 1,6-bisphosphate <=> Glycerone phosphate + D-Glyceraldehyde 3-phosphate (R01068, EC 4.1.2.13). Catalysed by fructose-bisphosphate aldolase, class I: ALDOB (103800664), ALDOC (103805017).
D-Ribose 5-phosphate <=> 5-Phospho-alpha-D-ribose 1-diphosphate. ATP + D-Ribose 5-phosphate <=> AMP + 5-Phospho-alpha-D-ribose 1-diphosphate (R01049, EC 2.7.6.1). Catalysed by ribose-phosphate pyrophosphokinase: 103800332, 103800548.
alpha-D-Glucose 6-phosphate <=> beta-D-Fructose 6-phosphate (R02740, EC 5.3.1.9). Catalysed by glucose-6-phosphate isomerase: GPI.
D-Gluconic acid => 6-Phospho-D-gluconate. ATP + D-Gluconic acid <=> ADP + 6-Phospho-D-gluconate (R01737, EC 2.7.1.12). Catalysed by gluconokinase: IDNK (103805781).
D-Glycerate => 2-Phospho-D-glycerate. D-Glycerate + ATP <=> 2-Phospho-D-glycerate + ADP (R08572, EC 2.7.1.165). Catalysed by glycerate 2-kinase: GLYCTK (103805828).
D-Glucono-1,5-lactone => D-Gluconic acid. D-Glucono-1,5-lactone + H2O <=> D-Gluconic acid (R01519, EC 3.1.1.17). Catalysed by gluconolactonase: 103806475, 103809131.
D-Ribose <=> D-Ribose 5-phosphate. ATP + D-Ribose <=> ADP + D-Ribose 5-phosphate (R01051, EC 2.7.1.15). Catalysed by ribokinase: RBKS (103810538).
alpha-D-Ribose 1-phosphate <=> D-Ribose 5-phosphate (R01057, EC 5.4.2.2, 5.4.2.7). Catalysed by phosphoglucomutase: PGM1 (103811719); phosphoglucomutase / phosphopentomutase: PGM2 (103809209).
Sedoheptulose => Sedoheptulose 7-phosphate. ATP + Sedoheptulose <=> ADP + Sedoheptulose 7-phosphate (R01844, EC 2.7.1.14). Catalysed by sedoheptulokinase: SHPK (103806983).
2-Deoxy-D-ribose 1-phosphate <=> 2-Deoxy-D-ribose 5-phosphate (R02749, EC 5.4.2.7). Catalysed by phosphoglucomutase / phosphopentomutase: PGM2.
2-Deoxy-D-ribose 5-phosphate <=> D-Glyceraldehyde 3-phosphate. 2-Deoxy-D-ribose 5-phosphate <=> D-Glyceraldehyde 3-phosphate + Acetaldehyde (R01066, EC 4.1.2.4). Catalysed by deoxyribose-phosphate aldolase: 103797695.
Deoxyribose <=> 2-Deoxy-D-ribose 5-phosphate. 2-Deoxy-D-ribose 5-phosphate + ADP <=> Deoxyribose + ATP (R02750, EC 2.7.1.15). Catalysed by ribokinase: RBKS.

[Modules complete in this genome]
Pentose phosphate pathway (Pentose phosphate cycle) (M00004)
PRPP biosynthesis, ribose-5P => PRPP (M00005)
Pentose phosphate pathway, oxidative phase, glucose-6P => ribulose-5P (M00006)
Pentose phosphate pathway, non-oxidative phase, fructose-6P => ribose-5P (M00007)
